# Protein biosynthesis > ribosome biogenesis > rRNA biosynthesis > rRNA processing factor (RRP1)

Organism: Hordeum vulgare
Source: MapMan bin assignment (PLAZA 5.0)

Genes assigned to this bin (1):
- Horvu_MOREX_2H01G690500

Identifier: 17.1.1.5
Parent bin: Protein biosynthesis > ribosome biogenesis > rRNA biosynthesis
